Protein lipoylation via endogenous pathway in Mumia zhuanghuii

Class: Protein modification. Proteins placed by automatic annotation (unreviewed entries).

Sub-pathway: protein N(6)-(lipoyl)lysine from octanoyl-[acyl-carrier-protein]
Step 1 of 2: lipoyl(octanoyl) transferase (EC 2.3.1.181). Genes: lipB (FHE65_09190, A0A5C4MPY7), lipB (FE697_008095, A0A5Q6S002)
  octanoyl-[ACP] + L-lysyl-[protein] = N(6)-octanoyl-L-lysyl-[protein] + holo-[ACP] + H(+) [RHEA:17665]
Step 2 of 2: lipoyl synthase (EC 2.8.1.8). Genes: lipA (FHE65_09195, A0A5C4MPA1), lipA (FE697_008100, A0A5Q6RZN8)
  [[Fe-S] cluster scaffold protein carrying a second [4Fe-4S](2+) cluster] + N(6)-octanoyl-L-lysyl-[protein] + 2 oxidized [2Fe-2S]-[ferredoxin] + 2 S-adenosyl-L-methionine + 4 H(+) = [[Fe-S] cluster scaffold protein] + N(6)-[(R)-dihydrolipoyl]-L-lysyl-[protein] + 4 Fe(3+) + 2 hydrogen sulfide + 2 5'-deoxyadenosine + 2 L-methionine + 2 reduced [2Fe-2S]-[ferredoxin] [RHEA:16585]
